# Xylene degradation - Limimaricola variabilis
KEGG pathway lvr00622
Organism: Limimaricola variabilis (Prokaryotes > Bacteria > Alphaproteobacteria > Limimaricola)
Genes are placed on KEGG's reference pathway by orthology. The organism may not use every step.
Class: Metabolism > Xenobiotics biodegradation and metabolism

Benzoate degradation, benzoate => catechol / methylbenzoate => methylcatechol (module M00551, complete in this genome)
Step 1: Benzoate => (1R,6S)-1,6-Dihydroxycyclohexa-2,4-diene-1-carboxylate. Benzoate + NADH + H+ + Oxygen <=> (1R,6S)-1,6-Dihydroxycyclohexa-2,4-diene-1-carboxylate + NAD+ (R05621, EC 1.14.12.10). Catalysed by benzoate/toluate 1,2-dioxygenase subunit alpha: benA (T8T21_16910); benzoate/toluate 1,2-dioxygenase subunit beta: benB (T8T21_16915); benzoate/toluate 1,2-dioxygenase reductase component: benC (T8T21_16920).
Step 2: (1R,6S)-1,6-Dihydroxycyclohexa-2,4-diene-1-carboxylate => Catechol. (1R,6S)-1,6-Dihydroxycyclohexa-2,4-diene-1-carboxylate + NAD+ <=> Catechol + NADH + CO2 + H+ (R00813, EC 1.3.1.25). Catalysed by dihydroxycyclohexadiene carboxylate dehydrogenase: benD (T8T21_16925).
Step 3: New starting compound: Toluate => cis-1,2-Dihydroxy-4-methylcyclohexa-3,5-diene-1-carboxylate. Toluate + Oxygen + NADH + H+ <=> cis-1,2-Dihydroxy-4-methylcyclohexa-3,5-diene-1-carboxylate + NAD+ (R05290, EC 1.14.12.-). Catalysed by benzoate/toluate 1,2-dioxygenase subunit alpha: benA; benzoate/toluate 1,2-dioxygenase subunit beta: benB; benzoate/toluate 1,2-dioxygenase reductase component: benC.
Step 4: cis-1,2-Dihydroxy-4-methylcyclohexa-3,5-diene-1-carboxylate => 4-Methylcatechol. cis-1,2-Dihydroxy-4-methylcyclohexa-3,5-diene-1-carboxylate + NAD+ <=> 4-Methylcatechol + CO2 + NADH + H+ (R05292, EC 1.3.1.67). Catalysed by dihydroxycyclohexadiene carboxylate dehydrogenase: benD.
Step 5: New starting compound: o-Toluate => 1,2-Dihydroxy-6-methylcyclohexa-3,5-dienecarboxylate. o-Toluate + Oxygen + NADH + H+ <=> 1,2-Dihydroxy-6-methylcyclohexa-3,5-dienecarboxylate + NAD+ (R05428, EC 1.14.12.-). Catalysed by benzoate/toluate 1,2-dioxygenase subunit alpha: benA; benzoate/toluate 1,2-dioxygenase subunit beta: benB; benzoate/toluate 1,2-dioxygenase reductase component: benC.
Step 6: 1,2-Dihydroxy-6-methylcyclohexa-3,5-dienecarboxylate => 2,3-Dihydroxytoluene. 1,2-Dihydroxy-6-methylcyclohexa-3,5-dienecarboxylate + NAD+ <=> 2,3-Dihydroxytoluene + NADH + CO2 + H+ (R05314, EC 1.3.1.68). Catalysed by dihydroxycyclohexadiene carboxylate dehydrogenase: benD.
Step 7: New starting compound: m-Methylbenzoate => 1,6-Dihydroxy-5-methylcyclohexa-2,4-dienecarboxylate. m-Methylbenzoate + NADH + Oxygen + H+ <=> 1,6-Dihydroxy-5-methylcyclohexa-2,4-dienecarboxylate + NAD+ (R05665, EC 1.14.12.-). Catalysed by benzoate/toluate 1,2-dioxygenase subunit alpha: benA; benzoate/toluate 1,2-dioxygenase subunit beta: benB; benzoate/toluate 1,2-dioxygenase reductase component: benC.
Step 8: 1,6-Dihydroxy-5-methylcyclohexa-2,4-dienecarboxylate => 2,3-Dihydroxytoluene. 1,6-Dihydroxy-5-methylcyclohexa-2,4-dienecarboxylate + NAD+ <=> 2,3-Dihydroxytoluene + CO2 + NADH + H+ (R05309, EC 1.3.1.-). Catalysed by dihydroxycyclohexadiene carboxylate dehydrogenase: benD.

Further reactions
4-Methylcatechol => 2-Hydroxy-5-methyl-cis,cis-muconic semialdehyde. 4-Methylcatechol + Oxygen <=> 2-Hydroxy-5-methyl-cis,cis-muconic semialdehyde (R05295, EC 1.13.11.2). Catalysed by catechol 2,3-dioxygenase: T8T21_18680.
Toluate => cis-1,2-Dihydroxy-4-methylcyclohexa-3,5-diene-1-carboxylate. Toluate + Oxygen + NADPH + H+ <=> cis-1,2-Dihydroxy-4-methylcyclohexa-3,5-diene-1-carboxylate + NADP+ (R05291, EC 1.14.12.-). Catalysed by benzoate/toluate 1,2-dioxygenase subunit alpha: benA; benzoate/toluate 1,2-dioxygenase subunit beta: benB; benzoate/toluate 1,2-dioxygenase reductase component: benC.
cis-1,2-Dihydroxy-4-methylcyclohexa-3,5-diene-1-carboxylate => 4-Methylcatechol. cis-1,2-Dihydroxy-4-methylcyclohexa-3,5-diene-1-carboxylate + NADP+ <=> 4-Methylcatechol + CO2 + NADPH + H+ (R05293, EC 1.3.1.67). Catalysed by dihydroxycyclohexadiene carboxylate dehydrogenase: benD.
2,3-Dihydroxytoluene => 2-Hydroxy-6-keto-2,4-heptadienoate. 2,3-Dihydroxytoluene + Oxygen <=> 2-Hydroxy-6-keto-2,4-heptadienoate (R04089, EC 1.13.11.2). Catalysed by catechol 2,3-dioxygenase: T8T21_18680.

Modules complete in this genome
Benzoate degradation, benzoate => catechol / methylbenzoate => methylcatechol (M00551)
